Endocrine resistance - Pipistrellus kuhlii (Kuhl's pipistrelle)
KEGG pathway pkl01522
Organism: Pipistrellus kuhlii (Kuhl's pipistrelle) (Eukaryotes > Animals > Mammals > Chiroptera)
Projected from a reference pathway through KEGG orthologs, so not all of it need apply to this organism.
Class: Human Diseases > Drug resistance: antineoplastic

Interactions and regulation (reference wiring, genes placed by orthology):
Endoxifen inhibits ESR1/ESR2.
Fulvestrant (JAN/USP/INN) inhibits ESR1/ESR2.
Estradiol-17beta has lost its interaction with ESR1/ESR2.
ESR1/ESR2 binds NCOA3 group (NCOA3, MED1, CARM1, 118716536 [CARM1]).
Estradiol-17beta activates GPER1.
GPER1 activates 118708733 [GNAS]/118708738 [GNAS].
118708733 [GNAS]/118708738 [GNAS] activates SRC and ADCY1 group (ADCY1, ADCY2, ADCY3, ADCY4, ADCY5, ADCY6, ADCY7, ADCY8, ADCY9).
SRC activates MMP2/MMP9.
MMP2/MMP9 activates HBEGF.
HBEGF activates HBEGF.
HBEGF activates EGFR.
EGFR activates SHC1 group (SHC1, SHC2, SHC3, SHC4) and PIK3CB group (PIK3CB, PIK3CA, PIK3CD, PIK3R1, PIK3R2, 118722550 [PIK3R1_2_3]).
SHC1 group activates GRB2.
GRB2 activates SOS1/SOS2.
SOS1/SOS2 activates HRAS/KRAS/NRAS.
HRAS/KRAS/NRAS activates ARAF group (ARAF, BRAF, RAF1, 118731837 [RAF1]).
ARAF group activates MAP2K1/MAP2K2 by phosphorylation.
MAP2K1/MAP2K2 activates MAPK3/MAPK1 by phosphorylation.
MAPK3/MAPK1 activates JUN and FOS by phosphorylation.
PIK3CB group indirectly activates AKT2/AKT1/AKT3.
AKT2/AKT1/AKT3 indirectly activates MTOR.
MTOR activates RPS6KB2/RPS6KB1.
RPS6KB2/RPS6KB1 activates NCOA3 group, ESR1/ESR2 and FOS/JUN/SP1 by phosphorylation.
NCOA3 group binds FOS/JUN/SP1.
ADCY1 group activates 3',5'-Cyclic AMP.
3',5'-Cyclic AMP activates PRKACB/PRKACA.
PRKACB/PRKACA inhibits ARAF group by phosphorylation.
PRKACB/PRKACA activates ESR1/ESR2, NCOA3 group, FOS/JUN/SP1 and RPS6KB2/RPS6KB1 by phosphorylation.
ESR1/ESR2 binds NCOR1.
IGF1 activates IGF1R.
IGF1R activates SHC1 group and PIK3CB group.
GPER1 binds PTK2 and SRC.
PTK2 binds SRC.
PTK2 activates PIK3CB group.
Tamoxifen (INN) activates GPER1.
ERBB2 activates SHC1 group and PIK3CB group.
NCOA3 group binds SRC.
SRC activates ESR1/ESR2, NCOA3 group and FOS/JUN/SP1 by phosphorylation.
MAPK13 group (MAPK13, MAPK14, MAPK12, MAPK11) activates ESR1/ESR2, NCOA3 group and FOS/JUN/SP1 by phosphorylation.
JAG1/JAG2 activates NOTCH1 group (NOTCH1, NOTCH2, NOTCH3, 118705118 [NOTCH4]).
BCL2 inhibits BAX, BAD and BIK.
MAPK9/MAPK10/MAPK8 activates ESR1/ESR2, NCOA3 group and FOS/JUN/SP1 by phosphorylation.
MDM2 inhibits TP53.
TP53 activates CDKN2C, CDKN1A and CDKN1B.
CDKN1A inhibits CDK4.
CDK4 inhibits RB1.
RB1 inhibits E2F1/E2F2/E2F3.
CDKN1B inhibits CDK4.
CDKN2C inhibits CDK4.
CCND1 activates CDK4.
DLL3/DLL1/DLL4 activates NOTCH1 group.

Genes:
PIK3CB (118715291): phosphatidylinositol 4,5-bisphosphate 3-kinase catalytic subunit beta isoform isoform X1 [K00922; EC 2.7.1.153]
PIK3CA (118722506): phosphatidylinositol 4,5-bisphosphate 3-kinase catalytic subunit alpha isoform isoform X1 [K00922; EC 2.7.1.153]
PIK3CD (118731984): phosphatidylinositol 4,5-bisphosphate 3-kinase catalytic subunit delta isoform isoform X1 [K00922; EC 2.7.1.153]
MMP2 (118720617): 72 kDa type IV collagenase [K01398; EC 3.4.24.24]
MMP9 (118707740): matrix metalloproteinase-9 [K01403; EC 3.4.24.35]
CDK4 (118730275): cyclin-dependent kinase 4 [K02089; EC 2.7.11.22]
BAD (118707283): bcl2-associated agonist of cell death [K02158]
BAX (118712174): apoptosis regulator BAX isoform X1 [K02159]
BCL2 (118707440): apoptosis regulator Bcl-2 isoform X1 [K02161]
NOTCH1 (118706997): Notch 1 [K02599]
PIK3R1 (118703803): phosphatidylinositol 3-kinase regulatory subunit alpha isoform X1 [K02649]
118722550: phosphatidylinositol 3-kinase regulatory subunit gamma [K02649]
PIK3R2 (118725879): phosphatidylinositol 3-kinase regulatory subunit beta isoform X1 [K02649]
HRAS (118717957): GTPase HRas [K02833]
SOS1 (118717255): son of sevenless homolog 1 isoform X1 [K03099]
SOS2 (118718513): son of sevenless homolog 2 isoform X1 [K03099]
GPER1 (118715957): G-protein coupled estrogen receptor 1 [K04246]
PRKACB (118722881): cAMP-dependent protein kinase catalytic subunit beta isoform X1 [K04345; EC 2.7.11.11]
PRKACA (118731187): cAMP-dependent protein kinase catalytic subunit alpha isoform X1 [K04345; EC 2.7.11.11]
EGFR (118727800): epidermal growth factor receptor [K04361; EC 2.7.10.1]
GRB2 (118704441): growth factor receptor-bound protein 2 isoform X1 [K04364]
BRAF (118713842): serine/threonine-protein kinase B-raf isoform X1 [K04365; EC 2.7.11.1]
RAF1 (118715231): RAF proto-oncogene serine/threonine-protein kinase isoform X1 [K04366; EC 2.7.11.1]
118731837: LOW QUALITY PROTEIN: RAF proto-oncogene serine/threonine-protein kinase-like [K04366; EC 2.7.11.1]
MAP2K1 (118719104): dual specificity mitogen-activated protein kinase kinase 1 isoform X1 [K04368; EC 2.7.12.2]
MAP2K2 (118731359): dual specificity mitogen-activated protein kinase kinase 2 isoform X1 [K04369; EC 2.7.12.2]
MAPK3 (118704886): mitogen-activated protein kinase 3 [K04371; EC 2.7.11.24]
MAPK1 (118725266): mitogen-activated protein kinase 1 isoform X1 [K04371; EC 2.7.11.24]
FOS (118715156): proto-oncogene c-Fos [K04379]
MAPK9 (118725940): mitogen-activated protein kinase 9 isoform X1 [K04440; EC 2.7.11.24]
MAPK10 (118728660): mitogen-activated protein kinase 10 isoform X1 [K04440; EC 2.7.11.24]
MAPK8 (118732117): mitogen-activated protein kinase 8 isoform X1 [K04440; EC 2.7.11.24]
MAPK13 (118705126): mitogen-activated protein kinase 13 [K04441; EC 2.7.11.24]
MAPK14 (118705127): mitogen-activated protein kinase 14 isoform X1 [K04441; EC 2.7.11.24]
MAPK12 (118714740): mitogen-activated protein kinase 12 [K04441; EC 2.7.11.24]
MAPK11 (118714741): mitogen-activated protein kinase 11 isoform X1 [K04441; EC 2.7.11.24]
JUN (118722794): transcription factor AP-1 [K04448]
TP53 (118726809): cellular tumor antigen p53 [K04451]
AKT2 (118702383): RAC-beta serine/threonine-protein kinase [K04456; EC 2.7.11.1]
AKT1 (118714856): RAC-alpha serine/threonine-protein kinase isoform X1 [K04456; EC 2.7.11.1]
AKT3 (118727672): RAC-gamma serine/threonine-protein kinase isoform X1 [K04456; EC 2.7.11.1]
CCND1 (118712764): G1/S-specific cyclin-D1 isoform X1 [K04503]
118708733: guanine nucleotide-binding protein G(s) subunit alpha [K04632]
118708738: guanine nucleotide-binding protein G(s) subunit alpha [K04632]
NCOR1 (118704686): nuclear receptor corepressor 1 isoform X1 [K04650]
SP1 (118728518): transcription factor Sp1 [K04684]
RPS6KB2 (118706947): ribosomal protein S6 kinase beta-2 isoform X1 [K04688; EC 2.7.11.1]
RPS6KB1 (118726541): ribosomal protein S6 kinase beta-1 isoform X1 [K04688; EC 2.7.11.1]
ERBB2 (118702172): receptor tyrosine-protein kinase erbB-2 isoform X1 [K05083; EC 2.7.10.1]
IGF1R (118704316): insulin-like growth factor 1 receptor [K05087; EC 2.7.10.1]
IGF1 (118729152): insulin-like growth factor I isoform X1 [K05459]
ABCB11 (118709428): bile salt export pump isoform X1 [K05664]
SRC (118707487): proto-oncogene tyrosine-protein kinase Src isoform X1 [K05704; EC 2.7.10.2]
PTK2 (118718637): focal adhesion kinase 1 isoform X1 [K05725; EC 2.7.10.2]
118716536: histone-arginine methyltransferase CARM1-like isoform X1 [K05931; EC 2.1.1.319]
CARM1 (118731152): histone-arginine methyltransferase CARM1 isoform X1 [K05931; EC 2.1.1.319]
DLL3 (118702220): delta [K06051]
DLL1 (118712102): delta [K06051]
DLL4 (118723305): delta [K06051]
JAG1 (118707676): jagged-1 [K06052]
SHC1 (118721351): SHC-transforming protein 1 isoform X1 [K06279]
RB1 (118728588): retinoblastoma-associated protein isoform X1 [K06618]
E2F3 (118724618): transcription factor E2F3 isoform X1 [K06620]
CDKN2C (118724553): cyclin-dependent kinase 4 inhibitor C [K06622]
CDKN1B (118729119): cyclin-dependent kinase inhibitor 1B isoform X1 [K06624]
CDKN1A (118705573): cyclin-dependent kinase inhibitor 1 [K06625]
MDM2 (118729242): E3 ubiquitin-protein ligase Mdm2 isoform X1 [K06643; EC 2.3.2.27]
MTOR (118732041): serine/threonine-protein kinase mTOR isoform X1 [K07203; EC 2.7.11.1]
KRAS (118730853): GTPase KRas isoform X1 [K07827]
NRAS (118727253): GTPase NRas [K07828]
ADCY1 (118720332): adenylate cyclase type 1 [K08041; EC 4.6.1.1]
ADCY2 (118703044): adenylate cyclase type 2 isoform X1 [K08042; EC 4.6.1.1]
ADCY3 (118717241): adenylate cyclase type 3 isoform X1 [K08043; EC 4.6.1.1]
ADCY4 (118725960): adenylate cyclase type 4 isoform X1 [K08044; EC 4.6.1.1]
ADCY5 (118722731): adenylate cyclase type 5 [K08045; EC 4.6.1.1]
ADCY6 (118730217): adenylate cyclase type 6 [K08046; EC 4.6.1.1]
ADCY7 (118720641): adenylate cyclase type 7 [K08047; EC 4.6.1.1]
ADCY8 (118718663): adenylate cyclase type 8 isoform X1 [K08048; EC 4.6.1.1]
ADCY9 (118703343): adenylate cyclase type 9 [K08049; EC 4.6.1.1]
HBEGF (118711649): heparin-binding EGF-like growth factor [K08523]
ESR1 (118705569): estrogen receptor [K08550]
ESR2 (118716877): estrogen receptor beta [K08551]
ARAF (118731760): serine/threonine-protein kinase A-Raf [K08845; EC 2.7.11.1]
E2F2 (118722322): transcription factor E2F2 isoform X1 [K09389]
NCOA3 (118708362): nuclear receptor coactivator 3 isoform X1 [K11256; EC 2.3.1.48]
MED1 (118702185): mediator of RNA polymerase II transcription subunit 1 [K15144]
SHC2 (118711420): SHC-transforming protein 2 isoform X1 [K17447]
SHC3 (118708684): SHC-transforming protein 3 [K17448]
SHC4 (118721624): SHC-transforming protein 4 [K17449]
E2F1 (118707945): transcription factor E2F1 [K17454]
BIK (118712071): Bcl-2-interacting killer [K18452]
NOTCH2 (118727126): Notch 2 [K20994]
NOTCH3 (118706541): Notch 3 [K20995]
118705118: Notch 4 [K20996]
JAG2 (118714861): jagged-2 [K21635]
